Pathway: Arginine biosynthesis - Bartonella harrusi
KEGG pathway bhar00220
Organism: Bartonella harrusi (Prokaryotes > Bacteria > Alphaproteobacteria > Bartonella)
Genes are placed on KEGG's reference pathway by orthology. The organism may not use every step.
Only part of this genome's gene assignments is listed here.
Class: Metabolism > Amino acid metabolism

## Ornithine biosynthesis, glutamate => ornithine (module M00028, complete in this genome)
1) L-Glutamate => N-Acetyl-L-glutamate. Acetyl-CoA + L-Glutamate <=> CoA + N-Acetyl-L-glutamate (R00259, EC 2.3.1.1). Catalysed by glutamate N-acetyltransferase / amino-acid N-acetyltransferase: argJ (NMK50_00620).
2) N-Acetyl-L-glutamate => N-Acetyl-L-glutamate 5-phosphate. ATP + N-Acetyl-L-glutamate <=> ADP + N-Acetyl-L-glutamate 5-phosphate (R02649, EC 2.7.2.8). Catalysed by acetylglutamate kinase: argB (NMK50_10150).
3) N-Acetyl-L-glutamate 5-phosphate => N-Acetyl-L-glutamate 5-semialdehyde. N-Acetyl-L-glutamate 5-semialdehyde + Orthophosphate + NADP+ <=> N-Acetyl-L-glutamate 5-phosphate + NADPH + H+ (R03443, EC 1.2.1.38). Catalysed by N-acetyl-gamma-glutamyl-phosphate reductase: argC (NMK50_03980).
4) N-Acetyl-L-glutamate 5-semialdehyde => N-Acetylornithine. Reaction R02283.
5) N-Acetylornithine <=> L-Ornithine. N-Acetylornithine + L-Glutamate <=> L-Ornithine + N-Acetyl-L-glutamate (R02282, EC 2.3.1.35). Catalysed by glutamate N-acetyltransferase / amino-acid N-acetyltransferase: argJ.

## Ornithine-ammonia cycle (module M00978, partly present)
1) Ammonia => L-Glutamine. Reaction R00253.
2) L-Glutamine => Carbamoyl phosphate. 2 ATP + L-Glutamine + HCO3- + H2O <=> 2 ADP + Orthophosphate + L-Glutamate + Carbamoyl phosphate (R00575, EC 6.3.5.5). Catalysed by carbamoyl-phosphate synthase large subunit: carB (NMK50_06800); carbamoyl-phosphate synthase small subunit: carA (NMK50_06785).
3) Carbamoyl phosphate => L-Citrulline. Carbamoyl phosphate + L-Ornithine <=> Orthophosphate + L-Citrulline (R01398, EC 2.1.3.3). Catalysed by ornithine carbamoyltransferase: argF (NMK50_10340).
4) L-Citrulline => N-(L-Arginino)succinate. Reaction R01954.
5) N-(L-Arginino)succinate => L-Arginine. N-(L-Arginino)succinate <=> Fumarate + L-Arginine (R01086, EC 4.3.2.1). Catalysed by argininosuccinate lyase: argH (NMK50_09545).
6) L-Arginine => CO2 + Ammonia. Reaction R13308.

## Further reactions
* L-Glutamate <=> Ammonia. L-Glutamate + NAD+ + H2O <=> 2-Oxoglutarate + Ammonia + NADH + H+ (R00243, EC 1.4.1.2). Catalysed by glutamate dehydrogenase: NMK50_09475.
* L-Glutamine => Ammonia. L-Glutamine + H2O <=> L-Glutamate + Ammonia (R00256, EC 3.5.1.2, 6.3.5.5). Catalysed by carbamoyl-phosphate synthase large subunit: carB; carbamoyl-phosphate synthase small subunit: carA; phosphoribosylformylglycinamidine synthase subunit PurQ / glutaminase: purQ (NMK50_03440).

## Modules complete in this genome
* Ornithine biosynthesis, glutamate => ornithine (M00028)
